# Mycoplasma capricolum subsp. capripneumoniae 04012

Carbohydrate-active enzymes of this genome, by CAZy family (locus or protein name [GenBank protein]).
Taxonomy ID: 40480
Lineage: cellular organisms; Bacteria; Bacillati; Mycoplasmatota; Mollicutes; Mycoplasmatales; Mycoplasmataceae; Mycoplasma; Mycoplasma mycoides group; Mycoplasma capricolum
Glycoside Hydrolases (GH) in 2 proteins; GlycosylTransferases (GT) in 2 proteins; Carbohydrate Esterases (CE) in 1 proteins; Carbohydrate-Binding Modules (CBM) in 1 proteins

GH31
  MCCP002_00835 [QIF40037.1]
GT2
  MCCP002_00375 [QIF39960.1]
GTnc
  MCCP002_03755 [QIF40472.1]
CE9
  MCCP002_02350 (NagA) [QIF40254.1]
CBM34+GH13
  MCCP002_00915 [QIF40048.1]